DNA damage response > nucleotide excision repair (NER) > multi-functional TFIIh complex > CAK kinase module
Chara braunii, MapMan bin assignment (PLAZA 5.0)

Identifier: 14.6.3.1
Parent bin: DNA damage response > nucleotide excision repair (NER) > multi-functional TFIIh complex
Child terms with annotated genes: DNA damage response > nucleotide excision repair (NER) > multi-functional TFIIh complex > CAK kinase module > scaffolding subunit TFB3 (2); DNA damage response > nucleotide excision repair (NER) > multi-functional TFIIh complex > CAK kinase module > cyclin subunit (1); DNA damage response > nucleotide excision repair (NER) > multi-functional TFIIh complex > CAK kinase module > cyclin-dependent kinase subunit (2)

DNA damage response > nucleotide excision repair (NER) > multi-functional TFIIh complex > CAK kinase module > scaffolding subunit TFB3 (2):
CBR_g3032 CBR_g45648

DNA damage response > nucleotide excision repair (NER) > multi-functional TFIIh complex > CAK kinase module > cyclin subunit (1):
CBR_g29551

DNA damage response > nucleotide excision repair (NER) > multi-functional TFIIh complex > CAK kinase module > cyclin-dependent kinase subunit (2):
CBR_g37868, CBR_g663
